Betaine biosynthesis via choline pathway in Colwellia psychrerythraea

Class: Amine and polyamine biosynthesis. Proteins placed by automatic annotation (unreviewed entries).

Sub-pathway: betaine aldehyde from choline (cytochrome c reductase route)
Step 1 of 1: choline dehydrogenase (EC 1.1.99.1). Genes: ND2E_3391 (A0A099KM42)
  choline + A = betaine aldehyde + AH2 [RHEA:17433]

Not placed at a step:
Other members. Genes: betI (ND2E_3393, A0A099KPG5)
